Pyridoxal 5'-phosphate salvage in Deinococcus maricopensis DSM 21211

Class: Cofactor metabolism. Proteins placed by automatic annotation (unreviewed entries).

Sub-pathway: pyridoxal 5'-phosphate from pyridoxine 5'-phosphate
Step 1 of 1: pyridoxal 5'-phosphate synthase (EC 1.4.3.5). Genes: pdxH (Deima_2334, E8UA83)
  pyridoxine 5'-phosphate + O2 = pyridoxal 5'-phosphate + H2O2 [RHEA:15149]
  pyridoxamine 5'-phosphate + O2 + H2O = pyridoxal 5'-phosphate + H2O2 + NH4(+) [RHEA:15817]
